A KEGG organism pathway
Organism: Brevibacillus parabrevis (Prokaryotes > Bacteria > Bacilli > Brevibacillus)
Projected from a reference pathway through KEGG orthologs, so not all of it need apply to this organism.

Reactions
- (2S)-3-Sulfolactaldehyde => (S)-3-Sulfolactate. (2S)-3-Sulfolactaldehyde + NADP+ + H2O <=> (S)-3-Sulfolactate + NADPH + H+ (R11678, EC 1.2.1.97). Catalysed by 3-sulfolactaldehyde dehydrogenase: PSE45_26770, PSE45_27315.
- Links (2S)-3-Sulfolactaldehyde and (S)-3-Sulfolactate. (2S)-3-Sulfolactaldehyde + NAD+ + H2O <=> (S)-3-Sulfolactate + NADH + H+ (R11677, EC 1.2.1.97). Catalysed by 3-sulfolactaldehyde dehydrogenase: PSE45_26770, PSE45_27315.
- (2R)-3-Sulfolactate <=> 3-Sulfopyruvate. (2R)-3-Sulfolactate + NAD+ <=> 3-Sulfopyruvate + NADH + H+ (R07136, EC 1.1.1.37). Catalysed by malate dehydrogenase: mdh (PSE45_06815), mdh (PSE45_26585).

This pathway is Sulfoquinovose metabolism - Brevibacillus parabrevis.
KEGG pathway bpab00566
